CTP biosynthesis via de novo pathway in Microbacterium laevaniformans

Class: Pyrimidine metabolism. Proteins placed by automatic annotation (unreviewed entries).

Sub-pathway: UDP from UMP (UMPK route)
Step 1 of 1: UMP kinase (EC 2.7.4.22). Genes: pyrH (Mlaev_02632, A0A150H6U8)
  UMP + ATP = UDP + ADP [RHEA:24400]

Sub-pathway: CTP from UDP
Step 2 of 2: CTP synthase (glutamine hydrolyzing) (EC 6.3.4.2). Genes: pyrG (Mlaev_01440, A0A150HEK9)
  UTP + L-glutamine + ATP + H2O = CTP + L-glutamate + ADP + phosphate + 2 H(+) [RHEA:26426]
  UTP + NH4(+) + ATP = CTP + ADP + phosphate + 2 H(+) [RHEA:16597]
  L-glutamine + H2O = L-glutamate + NH4(+) [RHEA:15889]
